MapMan bin: Photosynthesis > photorespiration > glycine decarboxylase complex > dihydrolipoyl dehydrogenase component L-protein
Species: Setaria viridis
Database: MapMan bin assignment (PLAZA 5.0)
Identifier: 1.3.4.3
Parent bin: Photosynthesis > photorespiration > glycine decarboxylase complex

Genes assigned to this bin (2):
- LOC117857382 (dihydrolipoyl dehydrogenase 1, mitochondrial)
- LOC117864127 (dihydrolipoyl dehydrogenase, mitochondrial)
